One subsystem of AGORA2 Coprococcus comes ERR1022290, a genome-scale metabolic model of Coprococcus comes ERR1022290, version 2.01: 7 reactions and 8 genes.

- L-alanine ⇌ D-alanine in the cytosol. Alanine Racemase (EC 5.1.1.1), encoded by ERR1022290.contigs.RAST.CDS.932.
- 2 D-alanine + ATP → ADP + D-Alanyl-D-alanine + H+ + phosphate in the cytosol. D-alanine--D-alanine ligase (EC 6.3.2.4), no gene assigned.
- L-aspartate + ATP + L-citrulline → AMP + N(omega)-(L-Arginino)succinate + H+ + Diphosphate in the cytosol. Argininosuccinate Synthase (EC 6.3.4.5), encoded by ERR1022290.contigs.RAST.CDS.1846.
- N(omega)-(L-Arginino)succinate ⇌ L-arginine + Fumarate in the cytosol. Argininosuccinate Lyase (EC 4.3.2.1), encoded by ERR1022290.contigs.RAST.CDS.473 or ERR1022290.contigs.RAST.CDS.2634.
- L-aspartate + ATP + Ammonium → AMP + L-asparagine + H+ + Diphosphate in the cytosol. asparagine synthetase (EC 6.3.1.1), encoded by ERR1022290.contigs.RAST.CDS.2473.
- L-aspartate → Fumarate + Ammonium in the cytosol. L-aspartase (EC 4.3.1.1), encoded by ERR1022290.contigs.RAST.CDS.1533.
- 2-Oxoglutarate + L-aspartate ⇌ L-glutamate + Oxaloacetate in the cytosol. Aspartate Transaminase (EC 2.6.1.1), encoded by ERR1022290.contigs.RAST.CDS.1287 or ERR1022290.contigs.RAST.CDS.2624.

Genes: ERR1022290.contigs.RAST.CDS.932, ERR1022290.contigs.RAST.CDS.473, ERR1022290.contigs.RAST.CDS.2634, ERR1022290.contigs.RAST.CDS.1846, ERR1022290.contigs.RAST.CDS.2473, ERR1022290.contigs.RAST.CDS.1533, ERR1022290.contigs.RAST.CDS.1287, ERR1022290.contigs.RAST.CDS.2624

Subsystem: Alanine and aspartate metabolism